EMBL GEMs Granulicatella balaenopterae DSM 15827: Nucleotides and nucleic acids
Organism: Granulicatella balaenopterae DSM 15827
6 reactions and 2 genes.
The model file names no subsystems; reactions are grouped by the subsystem or pathway that their identifiers have in BiGG, VMH, KEGG or MetaCyc, so a group may be only a fragment of its pathway.

- ATP + Deoxycytidine → ADP + DCMP + H+ in the cytosol. Deoxycytidine kinase (EC 2.7.1.145, 2.7.1.213, 2.7.1.74), encoded by WP_089747783.1.
- GTP + NAD+ → GDP + H+ + NADP+ in the cytosol. NAD kinase  GTP (EC 2.7.1.23), encoded by WP_089747123.1.
- DATP + NAD+ → DADP + H+ + NADP+ in the cytosol. NAD kinase  dATP (EC 2.7.1.23), encoded by WP_089747123.1.
- DGTP + NAD+ → DGDP + H+ + NADP+ in the cytosol. NAD kinase  dGTP (EC 2.7.1.23), encoded by WP_089747123.1.
- DCTP + NAD+ → DCDP + H+ + NADP+ in the cytosol. NAD kinase  dCTP (EC 2.7.1.23), encoded by WP_089747123.1.
- DTTP + NAD+ → DTDP + H+ + NADP+ in the cytosol. NAD kinase  dTTP (EC 2.7.1.23), encoded by WP_089747123.1.